Organism: Oryza sativa ssp. japonica
Source: MapMan bin assignment (PLAZA 5.0)

Genes assigned to this bin (1):
- LOC4334764 (probable acyl-activating enzyme 16, chloroplastic)

MapMan bin: Lipid metabolism > fatty acid biosynthesis > plastidial fatty acid synthase (ptFAS) system > elongation of exogenous fatty acid chains > medium-chain acyl-ACP synthetase
Identifier: 5.1.4.6.1
Parent bin: Lipid metabolism > fatty acid biosynthesis > plastidial fatty acid synthase (ptFAS) system > elongation of exogenous fatty acid chains
